L-isoleucine biosynthesis in Halomonas binhaiensis

Class: Amino-acid biosynthesis. Proteins placed by automatic annotation (unreviewed entries).

Sub-pathway: 2-oxobutanoate from L-threonine
Step 1 of 1: threonine ammonia-lyase (EC 4.3.1.19). Genes: ilvA (E4T21_20275, A0A5C1NMJ4)
  L-threonine = 2-oxobutanoate + NH4(+) [RHEA:22108]

Sub-pathway: L-isoleucine from 2-oxobutanoate
Step 1 of 4: acetolactate synthase (EC 2.2.1.6). Genes: ilvN (E4T21_02605, A0A5C1NC91), E4T21_02600 (A0A5C1NFU6)
  2 pyruvate + H(+) = (2S)-2-acetolactate + CO2 [RHEA:25249]
Step 2 of 4: ketol-acid reductoisomerase (NADP(+)) (EC 1.1.1.86); ketol-acid reductoisomerase [NAD(P)(+)] (EC 1.1.1.383). Genes: ilvC (E4T21_02615, A0A5C1NA41)
  (2R)-2,3-dihydroxy-3-methylbutanoate + NADP(+) = (2S)-2-acetolactate + NADPH + H(+) [RHEA:22068]
  (2R,3R)-2,3-dihydroxy-3-methylpentanoate + NADP(+) = (S)-2-ethyl-2-hydroxy-3-oxobutanoate + NADPH + H(+) [RHEA:13493]
Step 3 of 4: dihydroxy-acid dehydratase (EC 4.2.1.9). Genes: ilvD (E4T21_04300, A0A5C1ND25)
  (2R)-2,3-dihydroxy-3-methylbutanoate = 3-methyl-2-oxobutanoate + H2O [RHEA:24809]
  (2R,3R)-2,3-dihydroxy-3-methylpentanoate = (S)-3-methyl-2-oxopentanoate + H2O [RHEA:27694]
Step 4 of 4: branched-chain-amino-acid transaminase (EC 2.6.1.42). Genes: E4T21_18030 (A0A5C1NLF1)
  L-valine + 2-oxoglutarate = 3-methyl-2-oxobutanoate + L-glutamate [RHEA:24813]
  L-isoleucine + 2-oxoglutarate = (S)-3-methyl-2-oxopentanoate + L-glutamate [RHEA:24801]
  L-leucine + 2-oxoglutarate = 4-methyl-2-oxopentanoate + L-glutamate [RHEA:18321]
